Glycine biosynthesis in Acinetobacter defluvii

Class: Amino-acid biosynthesis. Proteins placed by automatic annotation (unreviewed entries).

Sub-pathway: glycine from L-serine
Step 1 of 1: glycine hydroxymethyltransferase (EC 2.1.2.1). Genes: glyA (DJ533_13355, A0A2S2FGP0)
  (6R)-5,10-methylene-5,6,7,8-tetrahydrofolate + glycine + H2O = (6S)-5,6,7,8-tetrahydrofolate + L-serine [RHEA:15481]
